Cell cycle organisation > mitosis and meiosis > sister chromatid separation > cohesin regulator complex > component SMC1/TTN8
Miscanthus sinensis, MapMan bin assignment (PLAZA 5.0)

Identifier: 13.3.4.1.1
Parent bin: Cell cycle organisation > mitosis and meiosis > sister chromatid separation > cohesin regulator complex

Genes assigned to this bin (2):
- Misin07G278700
- Misin07G278900
